Biotin metabolism in Bacteroides thetaiotaomicron 3731
Subsystem of AGORA2 Bacteroides thetaiotaomicron 3731, a genome-scale metabolic model of Bacteroides thetaiotaomicron 3731, version 2.01. It holds 4 reactions and 8 genes.

1. 8-amino-7-oxononanoate synthase, EC 2.3.1.47
   L-alanine + H+ + Pimeloyl-CoA <-> 8-Amino-7-oxononanoate + CO2 + CoA  (cytosol)
   Genes: Bacteroides_thetaiotaomicron_3731.RAST.CDS.1855 or Bacteroides_thetaiotaomicron_3731.RAST.CDS.1913

2. adenosylmethionine-8-amino-7-oxononanoate transaminase, EC 2.6.1.62
   8-Amino-7-oxononanoate + S-Adenosyl-L-methionine <-> S-Adenosyl-4-methylthio-2-oxobutanoate + 7,8-Diaminononanoate  (cytosol)
   Genes: Bacteroides_thetaiotaomicron_3731.RAST.CDS.1856

3. dethiobiotin synthase, EC 6.3.3.3
   ATP + CO2 + 7,8-Diaminononanoate -> ADP + Dethiobiotin + 3 H+ + phosphate  (cytosol)
   Genes: Bacteroides_thetaiotaomicron_3731.RAST.CDS.1852

4. biotin-carboxyl-carrier-protein:carbon-dioxide ligase (ADP-forming)
   Holocarboxylase (biotin covalent bound to Lys residue of apoC) + ATP + Bicarbonate -> ADP + Carboxybiotin-carboxyl-carrier protein + H+ + phosphate  (cytosol)
   Genes: (Bacteroides_thetaiotaomicron_3731.RAST.CDS.1849 or Bacteroides_thetaiotaomicron_3731.RAST.CDS.4866) and unknown gene and (Bacteroides_thetaiotaomicron_3731.RAST.CDS.4867 or Bacteroides_thetaiotaomicron_3731.RAST.CDS.1850) and unknown gene

Genes: Bacteroides_thetaiotaomicron_3731.RAST.CDS.1856, Bacteroides_thetaiotaomicron_3731.RAST.CDS.1855, Bacteroides_thetaiotaomicron_3731.RAST.CDS.1913, Bacteroides_thetaiotaomicron_3731.RAST.CDS.1849, Bacteroides_thetaiotaomicron_3731.RAST.CDS.4866, Bacteroides_thetaiotaomicron_3731.RAST.CDS.4867, Bacteroides_thetaiotaomicron_3731.RAST.CDS.1850, Bacteroides_thetaiotaomicron_3731.RAST.CDS.1852